Pseudomonas chlororaphis ATCC 336631
====================================

Carbohydrate-active enzymes of this genome, by CAZy family (locus or protein name [GenBank protein]).
Taxonomy ID: 587753
Lineage: cellular organisms; Bacteria; Pseudomonadati; Pseudomonadota; Gammaproteobacteria; Pseudomonadales; Pseudomonadaceae; Pseudomonas; group; Pseudomonas chlororaphis
Glycoside Hydrolases (GH) in 37 proteins; GlycosylTransferases (GT) in 53 proteins; Polysaccharide Lyases (PL) in 2 proteins; Carbohydrate Esterases (CE) in 4 proteins; Auxiliary Activitys (AA) in 3 proteins; Carbohydrate-Binding Modules (CBM) in 10 proteins

GH3 (2): PUP64_06975 (BglX) [WDH11670.1]; PUP64_04030 (NagZ) [WDH13436.1]
GH13 (4): PUP64_20135 (TreC) [WDH08062.1]; PUP64_32010 (TreS) [WDH10302.1]; PUP64_31975 [WDH10295.1]; PUP64_32015 [WDH10303.1]
GH15 (1): PUP64_23905 [WDH08776.1]
GH17 (1): PUP64_05310 [WDH11349.1]
GH17+GT2 (1): PUP64_07970 [WDH11856.1]
GH18 (1): PUP64_29530 [WDH09826.1]
GH18+CBM12 (1): PUP64_03610 [WDH11036.1]
GH19 (2): PUP64_07560 [WDH11779.1]; PUP64_27525 (fragment) [WDH09451.1]
GH23 (3): PUP64_04095 [WDH11117.1]; PUP64_08415 (MltF) [WDH11943.1]; PUP64_23015 [WDH08614.1]
GH23+CBM50+CBM50 (1): PUP64_00340 [WDH10413.1]
GH39 (1): PUP64_18350 [WDH07727.1]
GH50 (1): PUP64_07300 [WDH11730.1]
GH68 (1): PUP64_19805 [WDH08000.1]
GH73 (1): PUP64_05825 (FlgJ) [WDH11449.1]
GH77 (1): PUP64_31970 (MalQ) [WDH10294.1]
GH102 (1): PUP64_15980 [WDH13375.1]
GH103 (2): PUP64_17645 [WDH07596.1]; PUP64_17610 (MltB) [WDH07589.1]
GH186 (2): PUP64_11595 [WDH12544.1]; PUP64_08220 [WDH11905.1]
GHnc (6): PUP64_31315 [WDH13597.1]; PUP64_12415 [WDH12696.1]; PUP64_28275 [WDH09595.1]; PUP64_25740 [WDH09118.1]; PUP64_04830 (MltG) [WDH11259.1]; PUP64_17615 [WDH07590.1]
GT2 (11): PUP64_18370 [WDH13516.1]; PUP64_12800 (PgaC) [WDH12769.1]; PUP64_11290 [WDH12484.1]; PUP64_11590 (MdoH) [WDH12543.1]; PUP64_08625 (Alg8) [WDH13461.1]; PUP64_20270 [WDH08089.1]; PUP64_31135 (ArnC) [WDH10136.1]; PUP64_31365 [WDH10177.1]; PUP64_31370 [WDH10178.1]; PUP64_30325 [WDH09982.1]; PUP64_22895 [WDH08590.1]
GT2+GT2 (2): PUP64_05770 [WDH11439.1]; PUP64_05810 [WDH11446.1]
GT4 (14): PUP64_13915 [WDH12983.1]; PUP64_11150 [WDH12456.1]; PUP64_09030 [WDH12063.1]; PUP64_11095 [WDH12445.1]; PUP64_11120 [WDH12450.1]; PUP64_13910 [WDH12982.1]; PUP64_13950 [WDH12990.1]; PUP64_13955 [WDH12991.1]; PUP64_13920 [WDH12984.1]; PUP64_18355 [WDH07728.1]; PUP64_31355 [WDH10175.1]; PUP64_18340 [WDH07725.1]; PUP64_20885 [WDH08207.1]; PUP64_18345 [WDH07726.1]
GT4+GT4+GT2 (1): PUP64_13695 [WDH12940.1]
GT5 (1): PUP64_31960 (GlgA) [WDH10292.1]
GT9 (2): PUP64_11155 (WaaC) [WDH12457.1]; PUP64_11160 (WaaF) [WDH12458.1]
GT19 (1): PUP64_07855 (LpxB) [WDH13458.1]
GT28 (1): PUP64_19570 (MurG) [WDH07954.1]
GT30 (1): PUP64_11035 (WaaA) [WDH12434.1]
GT35 (1): PUP64_11710 [WDH12566.1]
GT51 (4): PUP64_10335 (PbpC) [WDH13470.1]; PUP64_11440 [WDH13479.1]; PUP64_15665 (MtgA) [WDH13314.1]; PUP64_18565 (MrcB) [WDH07768.1]
GT73 (1): PUP64_16570 [WDH13507.1]
GT83 (2): PUP64_31125 (ArnT) [WDH10134.1]; PUP64_31150 (ArnT) [WDH10138.1]
GT104 (1): PUP64_23130 (EarP) [WDH08635.1]
GT119 (2): PUP64_17605 (RodA) [WDH13510.1]; PUP64_19565 (FtsW) [WDH13524.1]
GT121 (2): PUP64_11085 [WDH12443.1]; PUP64_31360 [WDH10176.1]
GTnc (4): PUP64_13685 [WDH12938.1]; PUP64_05750 (PseG) [WDH11435.1]; PUP64_11105 [WDH12447.1]; PUP64_29400 [WDH09800.1]
PL5 (1): PUP64_08655 [WDH11989.1]
PL7 (1): PUP64_16040 [WDH13386.1]
CE4 (1): PUP64_22590 (PuuE) [WDH08532.1]
CE4+GH153 (1): PUP64_12805 (PgaB) [WDH12770.1]
CE9 (1): PUP64_08385 (NagA) [WDH11937.1]
CE11 (1): PUP64_19600 (LpxC) [WDH07960.1]
AA10 (2): PUP64_03615 [WDH11037.1]; PUP64_29525 [WDH09825.1]
AA10+CBM73 (1): PUP64_19055 (GbpA) [WDH07859.1]
CBM48+GH13 (3): PUP64_32005 (GlgB) [WDH10301.1]; PUP64_31965 (TreZ) [WDH10293.1]; PUP64_31985 (GlgX) [WDH10297.1]
CBM50 (4): PUP64_12120 (LysM) [WDH12641.1]; PUP64_10900 [WDH12410.1]; PUP64_13595 [WDH12921.1]; PUP64_07770 [WDH11820.1]